Bdh1
Organism: Mus musculus (translated from human by orthology)
Identifier: Q80XN0
Protein name: D-beta-hydroxybutyrate dehydrogenase, mitochondrial

Regulation collected from pathway and interaction resources:
Signalling regulators without a cited paper, each activates Bdh1: Foxa2 [Wang]
Ar (Androgen receptor) regulates transcription of Bdh1 [HTRIdb; PMID 20610535]
Transcription factors without a cited paper, each regulates transcription of Bdh1: E2f1 [PAZAR, RegNetwork, TRED, DoRothEA confidence A]